Organism: Pseudolabrys sp. FHR47, genome GCF_005153485.1 (Alphaproteobacteria); 1 of 1 orthologous groups of one pathway present.

- Eda, 2-keto-3-deoxy-6-phosphogluconate aldolase (COG0800; EC 4.1.2.14): E8Q40_RS18015 (WP_137045846.1, 217 aa)

Pathway or system: Entner-Doudoroff pathway.
